Organism: Streptomyces laurentii. Proteins placed by automatic annotation (unreviewed entries).

Member: ribonucleoside-diphosphate reductase (EC 1.17.4.1). Genes: SLA_5062 (A0A160P4C4), SLA_5063 (A0A160P4V2)
  a 2'-deoxyribonucleoside 5'-diphosphate + [thioredoxin]-disulfide + H2O = a ribonucleoside 5'-diphosphate + [thioredoxin]-dithiol [RHEA:23252]

Pathway: DNA replication (genetic information processing) in Streptomyces laurentii.
